Organism: Marchantia polymorpha
Source: MapMan bin assignment (PLAZA 5.0)

Genes assigned to this bin (1):
- Mapoly0003s0247

MapMan bin: Protein biosynthesis > ribosome biogenesis > rRNA biosynthesis > post-transcriptional rRNA modification > methylation > C/D small nucleolar ribonucleoprotein (snoRNP) rRNA methylation complex > component Snu13
Identifier: 17.1.1.2.1.5.4
Parent bin: Protein biosynthesis > ribosome biogenesis > rRNA biosynthesis > post-transcriptional rRNA modification > methylation > C/D small nucleolar ribonucleoprotein (snoRNP) rRNA methylation complex
